Organism: Streptomyces lunaelactis. Proteins placed by automatic annotation (unreviewed entries).

Sub-pathway: ppGpp from GTP
Step 1 of 2: GTP diphosphokinase (EC 2.7.6.5). Genes: SLUN_06850 (A0A2R4SYK1)
  GTP + ATP = guanosine 3'-diphosphate 5'-triphosphate + AMP [RHEA:22088]

Pathway: ppGpp biosynthesis (purine metabolism) in Streptomyces lunaelactis.
